Carnitine biosynthesis in Trichoderma citrinoviride

Class: Amine and polyamine biosynthesis. Proteins placed by automatic annotation (unreviewed entries).

Member: trimethyllysine dioxygenase (EC 1.14.11.8). Genes: BBK36DRAFT_1187886 (A0A2T4BK08)
  N(6),N(6),N(6)-trimethyl-L-lysine + 2-oxoglutarate + O2 = (3S)-3-hydroxy-N(6),N(6),N(6)-trimethyl-L-lysine + succinate + CO2 [RHEA:14181]
